L-leucine degradation in Pomatostomus ruficeps

Class: Amino-acid degradation. Proteins placed by automatic annotation (unreviewed entries).

Sub-pathway: (S)-3-hydroxy-3-methylglutaryl-CoA from 3-isovaleryl-CoA
Step 1 of 3: isovaleryl-CoA dehydrogenase (EC 1.3.8.4); short-chain acyl-CoA dehydrogenase (EC 1.3.8.1). Genes: Ivd (POSRUF_R09677, A0A7L2TAR8)
  3-methylbutanoyl-CoA + oxidized [electron-transfer flavoprotein] + H(+) = 3-methylbut-2-enoyl-CoA + reduced [electron-transfer flavoprotein] [RHEA:12276]
  pentanoyl-CoA + oxidized [electron-transfer flavoprotein] + H(+) = (2E)-pentenoyl-CoA + reduced [electron-transfer flavoprotein] [RHEA:43456]
  butanoyl-CoA + oxidized [electron-transfer flavoprotein] + H(+) = (2E)-butenoyl-CoA + reduced [electron-transfer flavoprotein] [RHEA:24004]
  hexanoyl-CoA + oxidized [electron-transfer flavoprotein] + H(+) = (2E)-hexenoyl-CoA + reduced [electron-transfer flavoprotein] [RHEA:43464]
Step 2 of 3: methylcrotonoyl-CoA carboxylase (EC 6.4.1.4). Genes: POSRUF_R03578 (A0A7L2TBI8)
  3-methylbut-2-enoyl-CoA + hydrogencarbonate + ATP = 3-methyl-(2E)-glutaconyl-CoA + ADP + phosphate + H(+) [RHEA:13589]
